Organism: Saccharobesus litoralis. Proteins placed by automatic annotation (unreviewed entries).

Member: anhydro-N-acetylmuramic acid kinase (EC 2.7.1.170). Genes: anmK (C2869_11225, A0A2S0VS05)
  1,6-anhydro-N-acetyl-beta-muramate + ATP + H2O = N-acetyl-D-muramate 6-phosphate + ADP + H(+) [RHEA:24952]

Pathway: 1,6-anhydro-N-acetylmuramate degradation (amino-sugar metabolism) in Saccharobesus litoralis.
